Organism: Allobacillus halotolerans BCRC 17939, genome GCF_028743495.1 (Bacilli); 11 of 11 orthologous groups of one pathway present.

- PrsA, Phosphoribosylpyrophosphate synthetase (COG0462; EC 2.7.6.1): PT602_RS13435 (WP_144163305.1, 317 aa)
  D-ribose 5-phosphate + ATP = 5-phospho-alpha-D-ribose 1-diphosphate + AMP + H(+)
- HisG, ATP phosphoribosyltransferase (COG0040; EC 2.4.2.17): PT602_RS07390 (WP_144160319.1, 217 aa)
  1-(5-phospho-beta-D-ribosyl)-ATP + diphosphate = 5-phospho-alpha-D-ribose 1-diphosphate + ATP
- HisI2, Phosphoribosyl-ATP pyrophosphohydrolase (COG0140; EC 3.6.1.31): PT602_RS07360 (WP_144160301.1, 208 aa)
  1-(5-phospho-beta-D-ribosyl)-ATP + H2O = 1-(5-phospho-beta-D-ribosyl)-5'-AMP + diphosphate + H(+)
- HisI1, Phosphoribosyl-AMP cyclohydrolase (COG0139; EC 3.5.4.19): PT602_RS07360 (WP_144160301.1, 208 aa)
  1-(5-phospho-beta-D-ribosyl)-5'-AMP + H2O = 1-(5-phospho-beta-D-ribosyl)-5-[(5-phospho-beta-D-ribosylamino)methylideneamino]imidazole-4-carboxamide
- HisA, Phosphoribosylformimino-5-aminoimidazole carboxamide ribonucleotide (ProFAR) isomerase (COG0106; EC 5.3.1.16): PT602_RS07370 (WP_144160307.1, 234 aa)
  1-(5-phospho-beta-D-ribosyl)-5-[(5-phospho-beta-D-ribosylamino)methylideneamino]imidazole-4-carboxamide = 5-[(5-phospho-1-deoxy-D-ribulos-1-ylimino)methylamino]-1-(5-phospho-beta-D-ribosyl)imidazole-4-carboxamide
- HisF, Imidazole glycerol-phosphate, synthase subunit (COG0107; EC 4.3.2.10): PT602_RS07365 (WP_144160304.1, 252 aa)
  5-[(5-phospho-1-deoxy-D-ribulos-1-ylimino)methylamino]-1-(5-phospho-beta-D-ribosyl)imidazole-4-carboxamide + L-glutamine = D-erythro-1-(imidazol-4-yl)glycerol 3-phosphate + 5-amino-1-(5-phospho-beta-D-ribosyl)imidazole-4-carboxamide + L-glutamate + H(+)
- HisH, Imidazole glycerol-phosphate synthase, glutamine amidotransferase subunit (COG0118; EC 4.3.2.10): PT602_RS07375 (WP_144160310.1, 204 aa)
  5-[(5-phospho-1-deoxy-D-ribulos-1-ylimino)methylamino]-1-(5-phospho-beta-D-ribosyl)imidazole-4-carboxamide + L-glutamine = D-erythro-1-(imidazol-4-yl)glycerol 3-phosphate + 5-amino-1-(5-phospho-beta-D-ribosyl)imidazole-4-carboxamide + L-glutamate + H(+)
- HisB2, Imidazole glycerol-phosphate dehydratase (COG0131; EC 4.2.1.19): PT602_RS07380 (WP_144160313.1, 195 aa)
  D-erythro-1-(imidazol-4-yl)glycerol 3-phosphate = 3-(imidazol-4-yl)-2-oxopropyl phosphate + H2O
- HisB1/GmhB, Histidinol phosphatase, HAD superfamily (COG0241; EC 3.1.3.15): PT602_RS01995 (WP_216687917.1, 173 aa)
  L-histidinol phosphate + H2O = L-histidinol + phosphate
- HIS2, Histidinol phosphatase, PHP family (COG1387; EC 3.1.3.15): PT602_RS07400 (WP_216686581.1, 262 aa), PT602_RS08080 (WP_216686851.1, 572 aa)
  L-histidinol phosphate + H2O = L-histidinol + phosphate
- HisD, Histidinol dehydrogenase (COG0141; EC 1.1.1.23): PT602_RS07385 (WP_144160316.1, 428 aa)
  L-histidinol + 2 NAD(+) + H2O = L-histidine + 2 NADH + 3 H(+)

Pathway or system: Histidine biosynthesis.
